EMBL GEMs Pelagibaca abyssi JLT2014: Lysine metabolism
Organism: Pelagibaca abyssi JLT2014
16 reactions and 11 genes.
The model file names no subsystems; reactions are grouped by the subsystem or pathway that their identifiers have in BiGG, VMH, KEGG or MetaCyc, so a group may be only a fragment of its pathway.

1. Lysine oxygenase (LYSMO), EC 1.13.12.2
   L-Lysine + O2 -> CO2 + H+ + H2O + 5-Aminopentanamide  (cytosol)

2. APENTAMAH, EC 3.5.1.30
   H2O + 5-Aminopentanamide -> 5-Aminopentanoate + Ammonia  (cytosol)

3. 5-aminopentanoate:2-oxoglutarate aminotransferase (APTNAT), EC 2.6.1.48
   2-Oxoglutarate + 5-Aminopentanoate <-> L-Glutamate + 5-Oxopentanoate  (cytosol)
   Genes: WP_083716962.1

4. 2 aminoadipate transaminase (AATA), EC 2.6.1.39
   L-Glutamate + 2 Oxoadipate <-> 2-Oxoglutarate + L 2 Aminoadipate  (cytosol)

5. Glutarate-semialdehyde:NAD+ oxidoreductase (OXPTNDH), EC 1.2.1.20
   H2O + NAD+ + 5-Oxopentanoate -> 2 H+ + NADH + Glutarate  (cytosol)
   Genes: WP_076694823.1 or WP_076694862.1 or WP_076698691.1 or WP_076698970.1

6. Glutaryl-CoA synthetase (GLCOAS), EC 6.2.1.6
   ATP + CoA + Glutarate -> ADP + Phosphate + Glutaryl-CoA  (cytosol)
   Genes: WP_076701750.1

7. Glutaryl-CoA dehydrogenase (citosol) (GLUTCOADHc), EC 1.3.99.7
   FAD + H+ + Glutaryl-CoA -> Crotonoyl-CoA + CO2 + FADH2  (cytosol)
   Genes: WP_076694226.1

8. Lysine racemase (LYSRC), EC 5.1.1.9
   L-Lysine <-> D-Lysine  (cytosol)

9. D Lysinepyruvate aminotransferase (DLYSPYRAT)
   Pyruvate + D-Lysine <-> D-Alanine + 6-Amino-2-oxohexanoate  (cytosol)

10. PPD2CSPp spontaneous cyclization reaction (AOXHEXCYCL)
   6-Amino-2-oxohexanoate <-> H2O + Delta1-Piperideine-2-carboxylate  (cytosol)

11. L PipecolateNADP 2 oxidoreductase (1PPDCRc), EC 1.5.1.21
   H+ + NADPH + Delta1-Piperideine-2-carboxylate -> NADP+ + L-Pipecolate  (cytosol)

12. L Pipecolateoxygen 1 6 oxidoreductase (LPCOXc), EC 1.5.3.7
   O2 + L-Pipecolate -> H+ + Hydrogen peroxide + 2,3,4,5-Tetrahydropyridine-2-carboxylate  (cytosol)
   Genes: WP_076694091.1

13. AAPSAS (AADSACYCL), EC 1.2.1.31, 1.4.1.18
   H+ + H2O + 2,3,4,5-Tetrahydropyridine-2-carboxylate <-> L 2 Aminoadipate 6 semialdehyde  (cytosol)

14. L-aminoadipate-semialdehyde dehydrogenase (NADH) (AASAD3), EC 1.2.1.31
   H2O + NAD+ + L 2 Aminoadipate 6 semialdehyde -> 2 H+ + NADH + L 2 Aminoadipate  (cytosol)
   Genes: WP_076694089.1

15. 2 Oxoadipatelipoamde 2 oxidoreductase decarboxylating and acceptor succinylating (OXOADLR), EC 1.2.4.2
   H+ + 2 Oxoadipate + Lipoamide -> CO2 + S-Glutaryldihydrolipoamide  (cytosol)
   Genes: WP_076701736.1

16. Glutaryl CoAdihydrolipoamide S succinyltransferase (GLCOASYNT), EC 2.3.1.61
   CoA + S-Glutaryldihydrolipoamide -> Dihydrolipoamide + Glutaryl-CoA  (cytosol)
   Genes: WP_076701741.1